# Phenazine biosynthesis - Ralstonia pickettii DTP0602
KEGG pathway rpj00405
Organism: Ralstonia pickettii DTP0602 (Prokaryotes > Bacteria > Betaproteobacteria > Ralstonia)
The steps and any description are KEGG's general ones. This genome's genes are matched to them by orthology.
Class: Metabolism > Biosynthesis of other secondary metabolites

Reactions:
  5-Methylphenazine-1-carboxylate => Pyocyanine. 5-Methylphenazine-1-carboxylate + NADH + Oxygen <=> Pyocyanine + NAD+ + CO2 + H2O (R11346, EC 1.14.13.218). Catalysed by 5-methylphenazine-1-carboxylate 1-monooxygenase: N234_02860.
  Chorismate => Anthranilate. Chorismate + L-Glutamine <=> Anthranilate + Pyruvate + L-Glutamate (R00986, EC 4.1.3.27). Catalysed by anthranilate synthase component I: N234_18690; anthranilate synthase component II: N234_18695.
  Phenazine-1-carboxylate => 1-Hydroxyphenazine. Phenazine-1-carboxylate + NADH + Oxygen + H+ <=> 1-Hydroxyphenazine + NAD+ + CO2 + H2O (R11578, EC 1.14.13.218). Catalysed by 5-methylphenazine-1-carboxylate 1-monooxygenase: N234_02860.
